DTDP-L-rhamnose biosynthesis in Pseudomonas putida

Class: Carbohydrate biosynthesis. Proteins placed by automatic annotation (unreviewed entries).

Member: dTDP-4-dehydrorhamnose 3,5-epimerase (EC 5.1.3.13). Genes: KF715C_ch2390 (A0A1L7N5S9), KF715C_ch14910 (A0A1L7N9C3)
  dTDP-4-dehydro-6-deoxy-alpha-D-glucose = dTDP-4-dehydro-beta-L-rhamnose [RHEA:16969]
Member: dTDP-4-dehydrorhamnose reductase (EC 1.1.1.133). Genes: KF715C_ch5270 (A0A166IT20), KF715C_ch14930 (A0A1L7N9D7)
  dTDP-beta-L-rhamnose + NADP(+) = dTDP-4-dehydro-beta-L-rhamnose + NADPH + H(+) [RHEA:21796]
